Bacterial cellulose biosynthesis in Paraburkholderia phytofirmans PsJN

Class: Glycan metabolism. Proteins placed by automatic annotation (unreviewed entries).

Member: cellulose synthase (UDP-forming) (EC 2.4.1.12). Genes: Bphyt_5836 (B2TFR6)
  [(1->4)-beta-D-glucosyl](n) + UDP-alpha-D-glucose = [(1->4)-beta-D-glucosyl](n+1) + UDP + H(+) [RHEA:19929]
Other members. Genes: Bphyt_5837 (B2TFR7), Bphyt_5839 (B2TFR9)
